Cyanoamino acid metabolism - Staphylococcus auricularis
KEGG pathway saul00460
Organism: Staphylococcus auricularis (Prokaryotes > Bacteria > Bacilli > Staphylococcus)
Projected from a reference pathway through KEGG orthologs, so not all of it need apply to this organism.
Class: Metabolism > Metabolism of other amino acids

## Reactions
- L-Asparagine => L-Aspartate. L-Asparagine + H2O <=> L-Aspartate + Ammonia (R00485, EC 3.5.1.1). Catalysed by L-asparaginase: I6G39_06115.
- 3-Cyano-L-alanine => gamma-Glutamyl-beta-cyanoalanine. 3-Cyano-L-alanine + L-Glutamate <=> gamma-Glutamyl-beta-cyanoalanine + H2O (R03970, EC 2.3.2.2). Catalysed by gamma-glutamyltranspeptidase / glutathione hydrolase: I6G39_09845.
- 3-Aminopropiononitrile => gamma-Glutamyl-beta-aminopropiononitrile. 3-Aminopropiononitrile + L-Glutamate <=> gamma-Glutamyl-beta-aminopropiononitrile + H2O (R03971, EC 2.3.2.2). Catalysed by gamma-glutamyltranspeptidase / glutathione hydrolase: I6G39_09845.
- Glycine <=> L-Serine. 5,10-Methylenetetrahydrofolate + Glycine + H2O <=> Tetrahydrofolate + L-Serine (R00945, EC 2.1.2.1). Catalysed by glycine hydroxymethyltransferase: I6G39_03435.
